Organism: Trochodendron aralioides
Source: MapMan bin assignment (PLAZA 5.0)

Multi-functional transporter (1):
TAR374G0300

MapMan bin: Phytohormone action > gibberellin > transport
Identifier: 11.6.4
Parent bin: Phytohormone action > gibberellin
Child terms with annotated genes: Phytohormone action > gibberellin > transport > multi-functional transporter (NPF3.1) (1)
